Organism: Ammonifex degensii KC4, genome GCF_000024605.1 (Clostridia); 5 of 15 orthologous groups of one pathway present.

- NuoC, NADH:ubiquinone oxidoreductase 27 kD subunit (chain C) (COG0852; EC 7.1.1.2): ADEG_RS02795 (WP_015738578.1, 123 aa)
  a ubiquinone + NADH + 5 H(+)(in) = a ubiquinol + NAD(+) + 4 H(+)(out)
- NuoL, Membrane H+-translocase/NADH:ubiquinone oxidoreductase subunit 5 (chain L)/Multisubunit Na+/H+ antiporter, MnhA subunit (COG1009; EC 7.1.1.2): ADEG_RS02780 (WP_015738575.1, 651 aa)
  a ubiquinone + NADH + 5 H(+)(in) = a ubiquinol + NAD(+) + 4 H(+)(out)
- NuoI, Formate hydrogenlyase subunit 6/NADH:ubiquinone oxidoreductase 23 kD subunit (chain I) (COG1143; EC 7.1.1.2): ADEG_RS01920 (WP_015738415.1, 635 aa), ADEG_RS01925 (WP_015738416.1, 548 aa), ADEG_RS02805 (WP_169302527.1, 126 aa), ADEG_RS06325 (WP_015739239.1, 147 aa), ADEG_RS07000 (WP_041458851.1, 79 aa)
  a ubiquinone + NADH + 5 H(+)(in) = a ubiquinol + NAD(+) + 4 H(+)(out)
- NuoF, NADH:ubiquinone oxidoreductase, NADH-binding 51 kD subunit (chain F) (COG1894; EC 7.1.1.2): ADEG_RS00780 (WP_041458731.1, 649 aa), ADEG_RS01660 (WP_049757185.1, 617 aa), ADEG_RS01665 (WP_041458747.1, 173 aa), ADEG_RS06330 (WP_169302554.1, 110 aa), ADEG_RS12555 (WP_277996040.1, 106 aa)
  a ubiquinone + NADH + 5 H(+)(in) = a ubiquinol + NAD(+) + 4 H(+)(out)
- NuoE, NADH:ubiquinone oxidoreductase 24 kD subunit (chain E) (COG1905; EC 7.1.1.2): ADEG_RS00785 (WP_015738208.1, 149 aa), ADEG_RS01655 (WP_015738371.1, 158 aa), ADEG_RS01660 (WP_049757185.1, 617 aa)
  a ubiquinone + NADH + 5 H(+)(in) = a ubiquinol + NAD(+) + 4 H(+)(out)
Not found in this genome: NuoB (COG0377), NuoD (COG0649), NuoK (COG0713), NuoA (COG0838), NuoJ (COG0839), NuoH (COG1005), NuoN (COG1007), NuoM (COG1008), NuoG (COG1034), NDUFA12 (COG3761)

Pathway or system: NADH dehydrogenase.
